Pathway: Dioxin degradation - Dietzia timorensis
KEGG pathway dtm00621
Organism: Dietzia timorensis (Prokaryotes > Bacteria > Actinomycetota > Dietzia)
Genes are placed on KEGG's reference pathway by orthology. The organism may not use every step.
Class: Metabolism > Xenobiotics biodegradation and metabolism

Dioxins and dioxin-like compounds, including PCDDs, PCDFs and PCBs, are persistent organic pollutants (POPs) that are resistant to environmental degradation. However, POPs can be degraded by certain microorganisms with acquisition of a novel set of enzymes, such as biphenyl degradation by Paraburkholderia xenovorans LB400 involving four novel enzymes encoded in operon-like structures. DDT, another POP, and carbazol are also known to be degraded in similar pathways.

Reactions
2-Hydroxy-2,4-pentadienoate => 4-Hydroxy-2-oxopentanoate. 2-Hydroxy-2,4-pentadienoate + H2O <=> 4-Hydroxy-2-oxopentanoate (R02601, EC 4.2.1.80). Catalysed by 2-keto-4-pentenoate hydratase: BJL86_0685.
4-Hydroxy-2-oxopentanoate => Pyruvate + Acetaldehyde. Acetaldehyde + Pyruvate <=> 4-Hydroxy-2-oxopentanoate (R00750, EC 4.1.3.39). Catalysed by 4-hydroxy 2-oxovalerate aldolase: BJL86_0687.
Acetaldehyde => Acetyl-CoA. Acetaldehyde + CoA + NAD+ <=> Acetyl-CoA + NADH + H+ (R00228, EC 1.2.1.10). Catalysed by acetaldehyde dehydrogenase: BJL86_0686.
Dibenzofuran => 2,2',3-Trihydroxybiphenyl. Dibenzofuran + Oxygen + NADH + H+ <=> 2,2',3-Trihydroxybiphenyl + NAD+ (R05434, EC 1.14.12.-). Catalysed by dibenzofuran dioxygenase subunit alpha: BJL86_0371; dibenzofuran dioxygenase subunit beta: BJL86_0370.
Dibenzo-p-dioxin => 2,2',3-Trihydroxydiphenylether. Dibenzo-p-dioxin + Oxygen + NADH + H+ <=> 2,2',3-Trihydroxydiphenylether + NAD+ (R05439, EC 1.14.12.-). Catalysed by dibenzofuran dioxygenase subunit alpha: BJL86_0371; dibenzofuran dioxygenase subunit beta: BJL86_0370.
2-Hydroxymuconate <=> gamma-Oxalocrotonate (R03966, EC 5.3.2.6). Catalysed by 4-oxalocrotonate tautomerase: BJL86_1435.
